Phenylacetate degradation in Empedobacter falsenii

Class: Aromatic compound metabolism. Proteins placed by automatic annotation (unreviewed entries).

Member: phenylacetate--CoA ligase (EC 6.2.1.30). Genes: FH779_08180 (A0A7H9DS75)
  2-phenylacetate + ATP + CoA = phenylacetyl-CoA + AMP + diphosphate [RHEA:20956]
